L-lysine degradation via saccharopine pathway in Penicillium roqueforti FM164

Class: Amino-acid degradation. Proteins placed by automatic annotation (unreviewed entries).

Other members. Genes: PROQFM164_S02g002565 (W6QDZ5)
